Organism: Corynebacterium lowii. Proteins placed by automatic annotation (unreviewed entries).

Sub-pathway: (R,R)-butane-2,3-diol from pyruvate
Step 2 of 3: acetolactate decarboxylase (EC 4.1.1.5). Genes: alsD (Clow_01228, A0A0Q0UEL6)
  (2S)-2-acetolactate + H(+) = (R)-acetoin + CO2 [RHEA:21580]

Pathway: (R,R)-butane-2,3-diol biosynthesis (polyol metabolism) in Corynebacterium lowii.
